# Phosphonate and phosphinate metabolism - Hahella aquimaris
KEGG pathway hahh00440
Organism: Hahella aquimaris (Prokaryotes > Bacteria > other Gammaproteobacteria > Hahella)
Derived from the reference map by orthology, which does not show that the pathway is active here.
Class: Metabolism > Metabolism of other amino acids

[Reactions]
Phosphonoacetaldehyde => Acetaldehyde. Phosphonoacetaldehyde + H2O <=> Acetaldehyde + Orthophosphate (R00747, EC 3.11.1.1). Catalysed by phosphonoacetaldehyde hydrolase: phnX (O5O45_11110).
2-Aminoethylphosphonate => Phosphonoacetaldehyde. 2-Aminoethylphosphonate + Pyruvate <=> Phosphonoacetaldehyde + L-Alanine (R04152, EC 2.6.1.37). Catalysed by 2-aminoethylphosphonate-pyruvate transaminase: O5O45_11105.
